# Nutrient uptake > nitrogen assimilation > glutamate deamination

Organism: Selaginella moellendorffii
Source: MapMan bin assignment (PLAZA 5.0)

Nutrient uptake > nitrogen assimilation > glutamate deamination > glutamate dehydrogenase (13):
- SMO119G0344
- SMO367G0832
- SMO361G0311
- SMO347G0060
- SMO226G0003
- SMO164G0163
- SMO302G0050
- SMO163G0008
- SMO364G0109
- SMO302G0001
- SMO302G0015
- SMO292G0022
- SMO361G0637

Identifier: 25.1.5
Parent bin: Nutrient uptake > nitrogen assimilation
Child terms with annotated genes: Nutrient uptake > nitrogen assimilation > glutamate deamination > glutamate dehydrogenase (13)
